Phosphatidylethanolamine biosynthesis in Spirosoma aureum

Class: Phospholipid metabolism. Proteins placed by automatic annotation (unreviewed entries).

Sub-pathway: phosphatidylethanolamine from CDP-diacylglycerol
Step 2 of 2: phosphatidylserine decarboxylase (EC 4.1.1.65). Genes: psd (G8759_02425, A0A6G9AGY1)
  a 1,2-diacyl-sn-glycero-3-phospho-L-serine + H(+) = a 1,2-diacyl-sn-glycero-3-phosphoethanolamine + CO2 [RHEA:20828]
